AGORA2 Proteus vulgaris FDAARGOS 366: genome-scale metabolic model of Proteus vulgaris FDAARGOS 366 (version 2.01)
AGORA2 reconstructs the metabolism of human-associated microbes: drafts from KBase/ModelSEED refined with the DEMETER pipeline (Heinken et al. 2023, PMID 36658342).

The model has 1477 reactions, 1266 metabolites and 723 genes. Metabolites by compartment: cytoplasm 992, extracellular 137, periplasm 137.
Reactions are grouped by the subsystem they have in other AGORA2 strains.

Subsystems (reactions, genes):
- Transport, periplasmatic: 297, 0
- Glycerophospholipid metabolism: 184, 33
- Exchange/demand reaction: 146, 104
- Fatty acid synthesis: 119, 11
- Nucleotide interconversion: 66, 42
- Cell wall biosynthesis: 33, 20
- Lipopolysaccharide biosynthesis: 30, 20
- Glycolysis/gluconeogenesis: 28, 36
- Valine, leucine, and isoleucine metabolism: 25, 21
- Glycine, serine, alanine, and threonine metabolism: 25, 29
- Folate metabolism: 23, 19
- Pyrimidine synthesis: 23, 19
- Pentose phosphate pathway: 23, 29
- Ubiquinone and other terpenoid-quinone biosynthesis: 22, 14
- Arginine and proline metabolism: 21, 26
- Methionine and cysteine metabolism: 21, 20
- Pyruvate metabolism: 21, 30
- Respiration: 20, 21
- Citric acid cycle: 18, 20
- Peptide metabolism: 18, 7
- Terpenoid backbone biosynthesis: 15, 9
- NAD metabolism: 14, 15
- Vitamin B6 metabolism: 13, 9
- Aminosugar metabolism: 13, 12
- Purine synthesis: 13, 14
- Purine catabolism: 12, 13
- Vitamin B2 metabolism: 12, 13
- Pyrimidine catabolism: 12, 9
- Vitamin B12 metabolism: 11, 5
- CoA synthesis: 11, 10
- Histidine metabolism: 11, 9
- Tryptophan metabolism: 10, 9
- Fatty acid oxidation: 10, 6
- Alanine and aspartate metabolism: 10, 12
- Phenylalanine metabolism: 10, 14
- Glutamate metabolism: 9, 10
- Heme synthesis: 9, 8
- Thiamine metabolism: 8, 8
- Lysine metabolism: 8, 7
- Glutathione metabolism: 7, 11
- Urea cycle: 6, 8
- Glyoxylate and dicarboxylate metabolism: 6, 14
- Galactose metabolism: 6, 6
- Propanoate metabolism: 5, 9
- Biotin metabolism: 5, 8
- Starch and sucrose metabolism: 5, 6
- Sulfur metabolism: 5, 7
- Unassigned: 5, 5
- Beta-alanine metabolism: 4, 2
- Nucleotide salvage pathway: 4, 4
- Cholesterol metabolism: 4, 3
- Butanoate metabolism: 3, 5
- Pentose and glucuronate interconversions: 3, 4
- Tetrahydrobiopterin metabolism: 3, 2
- Fructose and mannose metabolism: 3, 5
- Inositol phosphate metabolism: 3, 1
- Tyrosine metabolism: 3, 5
- ROS detoxification: 3, 5
- Others: 2, 2
- Nucleotide sugar metabolism: 2, 4
- tRNA Charging: 2, 2
- Drug metabolism: 2, 0
- Nitrogen metabolism: 2, 1
- Benzoate degradation: 1, 1
- Carbon fixation pathways in prokaryotes: 1, 2
- Aminobenzoate degradation: 1, 3
- Miscellaneous: 1, 1
- Squalene and cholesterol synthesis: 1, 1
- Oxidative phosphorylation: 1, 1
- Plant polysaccharide degradation: 1, 1
- Lipoate metabolism: 1, 2
- Selenoamino acid metabolism: 1, 1
- Reactions with no subsystem: 1, 0